# Phytohormone action > gibberellin > biosynthesis

Organism: Panicum hallii
Source: MapMan bin assignment (PLAZA 5.0)

Phytohormone action > gibberellin > biosynthesis > ent-copalyl diphosphate synthase (4):
- Pahal.2G213000
- Pahal.1G276300
- Pahal.1G276100
- Pahal.9G251200

Phytohormone action > gibberellin > biosynthesis > ent-kaurene synthase (4):
- Pahal.3G447900
- Pahal.3G415900
- Pahal.7G288100
- Pahal.7G288000

Phytohormone action > gibberellin > biosynthesis > ent-kaurene oxidase (2):
- Pahal.6G011700
- Pahal.9G517100

Phytohormone action > gibberellin > biosynthesis > ent-kaurenoic acid oxidase (2):
- Pahal.4G106200
- Pahal.4G105800

Phytohormone action > gibberellin > biosynthesis > gibberellin 20-oxidase (4):
- Pahal.2G038100
- Pahal.3G274900
- Pahal.5G067000
- Pahal.9G004300

Phytohormone action > gibberellin > biosynthesis > gibberellin 3-oxidase (2):
- Pahal.3G138000
- Pahal.5G495600

Identifier: 11.6.1
Parent bin: Phytohormone action > gibberellin
Child terms with annotated genes: Phytohormone action > gibberellin > biosynthesis > ent-copalyl diphosphate synthase (4); Phytohormone action > gibberellin > biosynthesis > ent-kaurene synthase (4); Phytohormone action > gibberellin > biosynthesis > ent-kaurene oxidase (2); Phytohormone action > gibberellin > biosynthesis > ent-kaurenoic acid oxidase (2); Phytohormone action > gibberellin > biosynthesis > gibberellin 20-oxidase (4); Phytohormone action > gibberellin > biosynthesis > gibberellin 3-oxidase (2)
